# Carbohydrate metabolism > nucleotide sugar biosynthesis > UDP-N-acetylglucosamine biosynthesis > de novo biosynthesis > glutamine:fructose-6-phosphate amidotransferase

Organism: Actinidia chinensis
Source: MapMan bin assignment (PLAZA 5.0)

Genes assigned to this bin (2):
- Actinidia19423
- Actinidia08353

Identifier: 3.13.9.1.1
Parent bin: Carbohydrate metabolism > nucleotide sugar biosynthesis > UDP-N-acetylglucosamine biosynthesis > de novo biosynthesis
